One subsystem of EMBL GEMs Youngiibacter fragilis 232 1, a genome-scale metabolic model of Youngiibacter fragilis 232 1: 4 reactions and 4 genes.
The model file names no subsystems; reactions are grouped by the subsystem or pathway that their identifiers have in BiGG, VMH, KEGG or MetaCyc, so a group may be only a fragment of its pathway.

1. DCMP deaminase, EC 3.5.4.12
   DCMP + H+ + H2O ⇌ DUMP + Ammonium  (cytosol)
   Genes: WP_023383894.1

2. Pyrimidine-nucleoside phosphorylase (cytosine), EC 2.4.2.2
   Cytosine + Alpha-D-Ribose 1-phosphate → Cytidine + Phosphate  (cytosol)
   Genes: WP_023388298.1

3. ITP:cytidine 5'-phosphotransferase, EC 2.7.1.48
   Cytidine + ITP → CMP + H+ + IDP  (cytosol)
   Genes: WP_023384359.1

4. Uridine kinase (ITP:Uridine), EC 2.7.1.48
   ITP + Uridine → H+ + IDP + UMP  (cytosol)
   Genes: WP_023384359.1 or WP_040907882.1

Genes: WP_023383894.1, WP_023384359.1, WP_023388298.1, WP_040907882.1

Subsystem: Pyrimidine metabolism